Organism: Acer truncatum
Source: MapMan bin assignment (PLAZA 5.0)

Genes assigned to this bin (1):
- Atru.chr7.958

MapMan bin: RNA processing > organelle machinery > pre-mRNA splicing > plastidial RNA splicing > group-II intron splicing > splicing factor (PBF2)
Identifier: 16.11.4.1.1.12
Parent bin: RNA processing > organelle machinery > pre-mRNA splicing > plastidial RNA splicing > group-II intron splicing
